MapMan bin: Photosynthesis > photophosphorylation > photosystem II > PS-II complex > reaction center complex
Species: Chenopodium quinoa
Database: MapMan bin assignment (PLAZA 5.0)
Identifier: 1.1.1.2.1
Parent bin: Photosynthesis > photophosphorylation > photosystem II > PS-II complex
Child terms with annotated genes: Photosynthesis > photophosphorylation > photosystem II > PS-II complex > reaction center complex > component D1/PsbA (7); Photosynthesis > photophosphorylation > photosystem II > PS-II complex > reaction center complex > component D2/PsbD (3); Photosynthesis > photophosphorylation > photosystem II > PS-II complex > reaction center complex > component CP43/PsbC (1)

Photosynthesis > photophosphorylation > photosystem II > PS-II complex > reaction center complex > component D1/PsbA (7):
AUR62041350 AUR62043905 psbA AUR62041412 AUR62042342 AUR62044034 AUR62026194

Photosynthesis > photophosphorylation > photosystem II > PS-II complex > reaction center complex > component D2/PsbD (3):
AUR62024084, AUR62039623, AUR62039871

Photosynthesis > photophosphorylation > photosystem II > PS-II complex > reaction center complex > component CP43/PsbC (1):
- AUR62039872
